# Gabpb1l
Organism: Rattus norvegicus (translated from human by orthology)
Identifier: A0A0G2K5B7

Regulation collected from pathway and interaction resources:
1. A0A0G2JSI8 regulates transcription of Gabpb1l [HTRIdb; PMID 20610535]
2. Foxp3 regulates transcription of Gabpb1l [HTRIdb; PMID 20554955]
3. Binding partners, no direction known: A6IPZ3 [HPRD, IntAct, SPIKE; PMID 16189514, 19060904, 17145710]; A6ISM9 [HPRD, SPIKE; PMID 16412436]; A6JL60 [HINT, HPRD, HuRI, IntAct, SPIKE; PMID 11884602, 11953439, 33961781, 8441384, 9016666, 9461436, 9792629, 32296183, 16713569]; Fancg [HPRD, SPIKE; PMID 16189514, 16713569]; Il16 [HINT, InnateDB; PMID 18097041]; Lmo3 [HPRD, SPIKE; PMID 16189514, 16713569]; Lmo4 [HuRI, IntAct; PMID 25416956, 32296183]; Rybp [HPRD, Lit-BM-17; PMID 11953439]; Tdrd7 [HINT, HPRD, IntAct, SPIKE; PMID 33961781, 16189514, 25416956, 16713569]; Traf2 [HuRI, IntAct; PMID 21516116, 25416956, 32296183]; Uso1 [HPRD, SPIKE; PMID 16189514]